Path2Models BMID000000140520: Nitrogen metabolism
Organism: Medicago truncatula
8 reactions and 14 genes.
The model assigns no subsystems; reactions are grouped by the KEGG pathway of their KEGG reaction, so a group may be only a fragment of its pathway. Arrows are two-way because the pipeline did not curate directions.

1. L-Glutamate:ammonia ligase (ADP-forming) (MNXR32767_i), EC 6.3.1.2
   H(+) + L-glutamine zwitterion + ADP + phosphate <-> NH4(+) + ATP + L-glutamate  (intracellular)
   Genes: MTR_3g065250 or MTR_5g077950 or MTR_6g071070

2. L-glutamate:NAD+ oxidoreductase (deaminating) (MNXR32818_i), EC 1.4.1.2, 1.4.1.3, 1.4.1.4
   H2O + NAD(+) + L-glutamate <-> H(+) + NADH(2-) + NH4(+) + 2-oxoglutarate  (intracellular)
   Genes: MTR_5g013470 or MTR_6g029460

3. L-Glutamate:NADP+ oxidoreductase (deaminating) (MNXR33333_i), EC 1.4.1.13, 1.4.1.2, 1.4.1.3, 1.4.1.4
   H2O + NADP(+) + L-glutamate <-> H(+) + NH4(+) + 2-oxoglutarate + NADPH  (intracellular)
   Genes: MTR_5g013470 or MTR_6g029460

4. L-glutamate:ferredoxin oxidoreductase (transaminating) (MNXR35431_i), EC 1.4.7.1
   2 H(+) + 2 reduced ferredoxin + 2-oxoglutarate + L-glutamine zwitterion <-> 2 oxidized ferredoxin + 2 L-glutamate  (intracellular)
   Genes: MTR_7g089970

5. Ammonia:ferredoxin oxidoreductase (MNXR56716_i), EC 1.7.7.1
   7 H(+) + nitrite + 6 reduced ferredoxin <-> NH4(+) + 6 oxidized ferredoxin + 2 H2O  (intracellular)
   Genes: MTR_4g086020

6. L-glutamate:NAD+ oxidoreductase (transaminating) (MNXR31608_i), EC 1.4.1.14
   H(+) + NADH(2-) + 2-oxoglutarate + L-glutamine zwitterion <-> NAD(+) + 2 L-glutamate  (intracellular)
   Genes: MTR_5g013470 or MTR_6g029460

7. L-Glutamate:NADP+ oxidoreductase (transaminating) (MNXR31609_i), EC 1.4.1.13
   H(+) + 2-oxoglutarate + L-glutamine zwitterion + NADPH <-> NADP(+) + 2 L-glutamate  (intracellular)
   Genes: MTR_5g013470 or MTR_6g029460

8. carbonate hydro-lyase (carbon-dioxide-forming) (MNXR2856_i), EC 1.6.5.4, 4.2.1.1
   H(+) + bicarbonate <-> CO(2) + H2O  (intracellular)
   Genes: MTR_2g009500 or MTR_3g077910 or MTR_3g077940 or MTR_5g034250 or MTR_5g066060 or MTR_6g006990 or MTR_7g090950

Genes: MTR_5g013470, MTR_6g029460, MTR_3g065250, MTR_5g077950, MTR_6g071070, MTR_7g089970, MTR_4g086020, MTR_2g009500, MTR_3g077910, MTR_3g077940, MTR_5g034250, MTR_5g066060, MTR_6g006990, MTR_7g090950